Transport in Chryseobacterium daeguense DSM 19388
Subsystem of EMBL GEMs Chryseobacterium daeguense DSM 19388, a genome-scale metabolic model of Chryseobacterium daeguense DSM 19388. It holds 60 reactions and 29 genes.
The model file names no subsystems; reactions are grouped by the subsystem or pathway that their identifiers have in BiGG, VMH, KEGG or MetaCyc, so a group may be only a fragment of its pathway.

1. L arabinitol transport via passive diffusion
   L Arabinitol [extracellular space] <=> L Arabinitol [cytosol]

2. 4 aminobenzoate extracellular to cytosol
   4-Aminobenzoate [extracellular space] <=> 4-Aminobenzoate [cytosol]

3. Acetoin transport via ABC system
   ATP [cytosol] + H2O [cytosol] + R Acetoin [extracellular space] => ADP [cytosol] + H+ [cytosol] + Phosphate [cytosol] + R Acetoin [cytosol]

4. Adenosine transport in via proton symport
   Adenosine [extracellular space] + H+ [extracellular space] => Adenosine [cytosol] + H+ [cytosol]
   Genes: WP_027381565.1

5. L aspartate reversible transport via proton symport
   L-Aspartate [extracellular space] + H+ [extracellular space] <=> L-Aspartate [cytosol] + H+ [cytosol]
   Genes: WP_027379774.1

6. Cadmium transport out via ABC system, EC 3.6.3.46
   ATP [cytosol] + Cadmium [cytosol] + H2O [cytosol] => ADP [cytosol] + H+ [cytosol] + Phosphate [cytosol] + Cadmium [extracellular space]
   Genes: WP_027379088.1

7. Cadminum transport out via antiport
   Cadmium [cytosol] + H+ [extracellular space] + Potassium [extracellular space] => H+ [cytosol] + Potassium [cytosol] + Cadmium [extracellular space]
   Genes: WP_027380444.1

8. Choline transport via ABC system
   ATP [cytosol] + H2O [cytosol] + Choline [extracellular space] => ADP [cytosol] + Choline [cytosol] + H+ [cytosol] + Phosphate [cytosol]
   Genes: WP_027380722.1 and WP_034752212.1

9. Citrate transport in via Ni complex
   Citrate [extracellular space] + H+ [extracellular space] + Nickel [extracellular space] => Citrate [cytosol] + H+ [cytosol] + Nickel [cytosol]

10. COAt
   CoA [extracellular space] <=> CoA [cytosol]

11. L-carnitine transport via ABC system
   ATP [cytosol] + H2O [cytosol] + L-Carnitine [extracellular space] => ADP [cytosol] + L-Carnitine [cytosol] + H+ [cytosol] + Phosphate [cytosol]
   Genes: WP_027380722.1 and WP_034752212.1

12. Copper export via ATPase, EC 3.6.3.4
   ATP [cytosol] + Cu2+ [cytosol] + H2O [cytosol] => ADP [cytosol] + H+ [cytosol] + Phosphate [cytosol] + Cu2+ [extracellular space]
   Genes: WP_027379044.1 or WP_027379464.1

13. Cytidine transport in via proton symport
   Cytidine [extracellular space] + H+ [extracellular space] => Cytidine [cytosol] + H+ [cytosol]
   Genes: WP_027381565.1

14. Diacetyl transport out via proton antiport
   H+ [extracellular space] + Diacetyl [cytosol] => H+ [cytosol] + Diacetyl [extracellular space]

15. Dodecanoate transport via proton symport
   Dodecanoate (n-C12:0) [periplasm] + H+ [periplasm] => Dodecanoate (n-C12:0) [cytosol] + H+ [cytosol]

16. D-serine transport via proton symport
   H+ [extracellular space] + D-Serine [extracellular space] <=> H+ [cytosol] + D-Serine [cytosol]

17. Iron (II) transport via ABC system
   ATP [cytosol] + H2O [cytosol] + Fe2+ [extracellular space] => ADP [cytosol] + Fe2+ [cytosol] + H+ [cytosol] + Phosphate [cytosol]
   Genes: WP_027378674.1 or WP_027379473.1

18. Iron  III  dicitrate transport via ABC system
   ATP [cytosol] + H2O [cytosol] + 2 Citrate [extracellular space] + Fe3+ [extracellular space] => ADP [cytosol] + 2 Citrate [cytosol] + Fe3+ [cytosol] + H+ [cytosol] + Phosphate [cytosol]
   Genes: WP_034753342.1

19. Fumarate reversible transport via symport
   Fumarate [extracellular space] + H+ [extracellular space] <=> Fumarate [cytosol] + H+ [cytosol]
   Genes: WP_027378953.1 or WP_027379774.1

20. D galactose transport in via proton symport
   D-Galactose [extracellular space] + H+ [extracellular space] => D-Galactose [cytosol] + H+ [cytosol]
   Genes: WP_034752072.1

21. Galactitol transport via PEP:Pyr PTS
   Phosphoenolpyruvate [cytosol] + Galactitol [extracellular space] => Galactitol 1-phosphate [cytosol] + Pyruvate [cytosol]

22. D-galacturonate transport via proton symport, reversible
   D-Galacturonate [extracellular space] + H+ [extracellular space] <=> D-Galacturonate [cytosol] + H+ [cytosol]
   Genes: WP_027379563.1

23. D gluconate transport via proton symport
   H+ [extracellular space] + D Gluconate [extracellular space] => H+ [cytosol] + D Gluconate [cytosol]

24. D-gluconate transport via proton symport, reversible
   D-Gluconate [extracellular space] + H+ [extracellular space] <=> D-Gluconate [cytosol] + H+ [cytosol]
   Genes: WP_027378551.1

25. D-glucuronate transport via proton symport, reversible
   D-Glucuronate [extracellular space] + H+ [extracellular space] <=> D-Glucuronate [cytosol] + H+ [cytosol]
   Genes: WP_027379563.1

26. Glucan transport via ATP transporter
   ATP [cytosol] + H2O [cytosol] + Beta-1,3/1,4-glucan (Barley, n=6, Glc beta1->3,4 Glc) [extracellular space] => ADP [cytosol] + H+ [cytosol] + Phosphate [cytosol] + Beta-1,3/1,4-glucan (Barley, n=6, Glc beta1->3,4 Glc) [cytosol]

27. Glucan transport via ATP transporter
   ATP [cytosol] + H2O [cytosol] + Beta-1,3/1,4-glucan (Barley, n=4, Glc beta1->3,4 Glc) [extracellular space] => ADP [cytosol] + H+ [cytosol] + Phosphate [cytosol] + Beta-1,3/1,4-glucan (Barley, n=4, Glc beta1->3,4 Glc) [cytosol]

28. L glutamate transport via proton symport  reversible
   L-Glutamate [extracellular space] + H+ [extracellular space] <=> L-Glutamate [cytosol] + H+ [cytosol]
   Genes: WP_027379774.1

29. Na+/glutamate symport
   L-Glutamate [extracellular space] + Sodium [extracellular space] => L-Glutamate [cytosol] + Sodium [cytosol]
   Genes: WP_027379774.1

30. Glycerol transport via uniport (facilitated diffusion)
   Glycerol [extracellular space] => Glycerol [cytosol]
   Genes: WP_027381296.1

31. Hexadecanoate transport via proton symport
   H+ [periplasm] + Hexadecanoate (n-C16:0) [periplasm] => H+ [cytosol] + Hexadecanoate (n-C16:0) [cytosol]
   Genes: WP_027378430.1

32. Indoleacetaldehyde transport  extracellular
   Indole 3 acetaldehyde [cytosol] <=> Indole 3 acetaldehyde [extracellular space]

33. Inosine transport in via proton symport
   H+ [extracellular space] + Inosine [extracellular space] => H+ [cytosol] + Inosine [cytosol]
   Genes: WP_027381565.1

34. Inositol transport in via proton symport
   H+ [extracellular space] + Myo-Inositol [extracellular space] <=> H+ [cytosol] + Myo-Inositol [cytosol]

35. Potassium transport via uniport (facilitated diffusion)
   Potassium [extracellular space] => Potassium [cytosol]
   Genes: WP_034752027.1

36. Laminoribiose transport via ABC-transporter
   ATP [cytosol] + H2O [cytosol] + Laminaribiose [extracellular space] => ADP [cytosol] + H+ [cytosol] + Phosphate [cytosol] + Laminaribiose [cytosol]

37. L malate reversible transport via proton symport
   H+ [extracellular space] + L-Malate [extracellular space] <=> H+ [cytosol] + L-Malate [cytosol]
   Genes: WP_027378953.1 or WP_027379774.1

38. MAN1P transport inout via proton symport
   H+ [extracellular space] + D-Mannose 1-phosphate [extracellular space] <=> H+ [cytosol] + D-Mannose 1-phosphate [cytosol]

39. Mannotetraose transport via ABC transporter
   ATP [cytosol] + H2O [cytosol] + Mannotetraose [extracellular space] => ADP [cytosol] + H+ [cytosol] + Phosphate [cytosol] + Mannotetraose [cytosol]

40. L-methionine transport via ABC system
   ATP [cytosol] + H2O [cytosol] + L-Methionine [extracellular space] => ADP [cytosol] + H+ [cytosol] + L-Methionine [cytosol] + Phosphate [cytosol]
   Genes: WP_027378821.1 and WP_027380554.1 and WP_027380555.1

41. Magnesium transport in/out via permease (no H+)
   Magnesium [extracellular space] => Magnesium [cytosol]
   Genes: WP_027378202.1 or WP_027380590.1

42. Manganese transport in via proton symport
   H+ [extracellular space] + Mn2+ [extracellular space] => H+ [cytosol] + Mn2+ [cytosol]
   Genes: WP_027378264.1

43. Sodium proton antiporter (H:NA is 2)
   Sodium [cytosol] + 2 H+ [extracellular space] => 2 H+ [cytosol] + Sodium [extracellular space]
   Genes: WP_027378489.1

44. O-antigen unit (O5) translocase
   H+ [periplasm] + Undecaprenyl diphosphate galactose-rhamnose-mannose-abequose-acetyl [cytosol] => H+ [cytosol] + Undecaprenyl diphosphate galactose-rhamnose-mannose-abequose-acetyl [periplasm]

45. O-antigen unit (O5) translocase
   Undecaprenyl diphosphate galactose-rhamnose-mannose-abequose-acetyl [periplasm] => Undecaprenyl diphosphate galactose-rhamnose-mannose-abequose-acetyl [extracellular space]

46. L-proline transport via ABC system
   ATP [cytosol] + H2O [cytosol] + L-Proline [extracellular space] => ADP [cytosol] + H+ [cytosol] + Phosphate [cytosol] + L-Proline [cytosol]
   Genes: WP_027380722.1 and WP_034752212.1

47. Sulfate transport in via proton symport
   H+ [extracellular space] + Sulfate [extracellular space] => H+ [cytosol] + Sulfate [cytosol]
   Genes: WP_027380060.1

48. Sulfur diffusion
   Sulfur [extracellular space] <=> Sulfur [cytosol]
   Genes: none (spontaneous)

49. Thymidine transport in via proton symport
   H+ [extracellular space] + Thymidine [extracellular space] => H+ [cytosol] + Thymidine [cytosol]
   Genes: WP_027381565.1

50. Thymine transport inout via proton symport
   H+ [extracellular space] + Thymine [extracellular space] <=> H+ [cytosol] + Thymine [cytosol]

51. L threonine reversible transport via proton symport
   H+ [extracellular space] + L-Threonine [extracellular space] <=> H+ [cytosol] + L-Threonine [cytosol]

52. Trehalose transport via PEP:Pyr PTS, EC 2.7.1.69
   Phosphoenolpyruvate [cytosol] + Trehalose [extracellular space] => Pyruvate [cytosol] + Alpha,alpha'-Trehalose 6-phosphate [cytosol]

53. Xylotriose ABC transport
   ATP [cytosol] + H2O [cytosol] + Xylotriose [extracellular space] => ADP [cytosol] + H+ [cytosol] + Phosphate [cytosol] + Xylotriose [cytosol]

54. Oligo-xylan ABC transport
   ATP [cytosol] + H2O [cytosol] + Xylan (4 backbone units, 1 glcur side chain) [extracellular space] => ADP [cytosol] + H+ [cytosol] + Phosphate [cytosol] + Xylan (4 backbone units, 1 glcur side chain) [cytosol]

55. Xylobiose ABC transport
   ATP [cytosol] + H2O [cytosol] + Xylobiose [extracellular space] => ADP [cytosol] + H+ [cytosol] + Phosphate [cytosol] + Xylobiose [cytosol]

56. Calcium efflux  via ABC system, EC 3.6.3, 3.6.3.8
   ATP [cytosol] + Calcium [cytosol] + H2O [cytosol] => ADP [cytosol] + H+ [cytosol] + Phosphate [cytosol] + Calcium [extracellular space]
   Genes: WP_027380720.1

57. Calcium transport inout via proton antiporter
   Calcium [cytosol] + H+ [extracellular space] <=> H+ [cytosol] + Calcium [extracellular space]
   Genes: WP_027381076.1

58. Citrate transport in via Ca complex
   Calcium [extracellular space] + Citrate [extracellular space] + H+ [extracellular space] => Calcium [cytosol] + Citrate [cytosol] + H+ [cytosol]
   Genes: WP_027381419.1

59. Citrate transport in via Zn complex
   Citrate [extracellular space] + H+ [extracellular space] + Zinc [extracellular space] => Citrate [cytosol] + H+ [cytosol] + Zinc [cytosol]

60. Zinc transport out via antiport
   Zinc [cytosol] + H+ [extracellular space] + Potassium [extracellular space] => H+ [cytosol] + Potassium [cytosol] + Zinc [extracellular space]
   Genes: WP_027380444.1

Genes: WP_027381565.1, WP_027379774.1, WP_027380720.1, WP_027381076.1, WP_027379088.1, WP_027380444.1, WP_027380722.1, WP_034752212.1, WP_027381419.1, WP_027379044.1, WP_027379464.1, WP_027378674.1, WP_027379473.1, WP_034753342.1, WP_027378953.1, WP_034752072.1, WP_027379563.1, WP_027378551.1, WP_027381296.1, WP_027378430.1, WP_034752027.1, WP_027378821.1, WP_027380554.1, WP_027380555.1, WP_027378202.1, WP_027380590.1, WP_027378264.1, WP_027378489.1, WP_027380060.1